Fatty Acid Metabolism in Lactobacillus parafarraginis DSM 18390 JCM 14109
Subsystem of EMBL GEMs Lactobacillus parafarraginis DSM 18390 JCM 14109, a genome-scale metabolic model of Lactobacillus parafarraginis DSM 18390 JCM 14109. It holds 5 reactions.
The model file names no subsystems; reactions are grouped by the subsystem or pathway that their identifiers have in BiGG, VMH, KEGG or MetaCyc, so a group may be only a fragment of its pathway.

1. Fatty acid oxidation (tetradecanoate)
   ATP + 7 CoA + 6 FAD + 6 H2O + 6 NAD+ + Tetradecanoate (n-C14:0) -> 7 Acetyl-CoA + AMP + 6 FADH2 + 6 H+ + 6 NADH + Diphosphate  (cytosol)

2. FAO10
   ATP + 9 CoA + 7 FAD + 8 H2O + 8 NAD+ + Octadecenoate (n-C18:1) -> 9 Acetyl-CoA + AMP + 7 FADH2 + 8 H+ + 8 NADH + Diphosphate  (cytosol)

3. FAO11
   ATP + 8 CoA + 6 FAD + 7 H2O + Hexadecenoate (n-C16:1) + 7 NAD+ -> 8 Acetyl-CoA + AMP + 6 FADH2 + 7 H+ + 7 NADH + Diphosphate  (cytosol)

4. Fatty acid synthase  n C160, EC 2.3.1.85
   3 H+ + Malonyl-CoA + 2 NADPH + Tetradecanoate (n-C14:0) -> CO2 + CoA + H2O + Hexadecanoate (n-C16:0) + 2 NADP+  (cytosol)

5. PLCD
   H2O + Phosphatidyl 1D myo inositol -> 1,2-Diacyl-sn-glycerol (dihexadecanoyl, n-C16:0) + H+ + 1D-myo-Inositol 1-phosphate  (cytosol)